Trehalose biosynthesis in Pedobacter kyungheensis

Class: Glycan biosynthesis. Proteins placed by automatic annotation (unreviewed entries).

Other members. Genes: OC25_02130 (A0A0C1G8Y4)
